L-methionine biosynthesis via salvage pathway in Neptunicella marina

Class: Amino-acid biosynthesis. Proteins placed by automatic annotation (unreviewed entries).

Sub-pathway: S-methyl-5-thio-alpha-D-ribose 1-phosphate from S-methyl-5'-thioadenosine (hydrolase route)
Step 1 of 2: adenosylhomocysteine nucleosidase (EC 3.2.2.9); methylthioadenosine nucleosidase (EC 3.2.2.16). Genes: mtnN (H8B19_04835, A0A8J6LWG9)
  S-methyl-5'-thioadenosine + H2O = 5-(methylsulfanyl)-D-ribose + adenine [RHEA:13617]
  5'-deoxyadenosine + H2O = 5-deoxy-D-ribose + adenine [RHEA:29859]
  S-adenosyl-L-homocysteine + H2O = S-(5-deoxy-D-ribos-5-yl)-L-homocysteine + adenine [RHEA:17805]
